Non-homologous end-joining - Drosophila sechellia
KEGG pathway dse03450
Organism: Drosophila sechellia (Eukaryotes > Animals > Insects > Diptera)
The steps and any description are KEGG's general ones. This genome's genes are matched to them by orthology.
Class: Genetic Information Processing > Replication and repair

Genes
* Irbp (6606831): ATP-dependent DNA helicase 2 subunit 1 [K10884]
* Ku80 (6611395): uncharacterized protein LOC6611395 [K10885]
* DNAlig4 (6618438): DNA ligase 4 [K10777; EC 6.5.1.1]
* rad50 (6615528): DNA repair protein RAD50 [K10866; EC 3.6.-.-]
* mre11 (6612143): double-strand break repair protein MRE11 [K10865]
* Fen1 (6609505): flap endonuclease 1 [K04799; EC 3.1.-.-]
